Organism: Lysinibacillus sphaericus. Proteins placed by automatic annotation (unreviewed entries).

Sub-pathway: chorismate from D-erythrose 4-phosphate and phosphoenolpyruvate
Step 2 of 7: 3-dehydroquinate synthase (EC 4.2.3.4). Genes: aroB (LS41612_15535, A0A2S0K2T0), aroB (LYSIN_01955, A0A2S5D2G7)
  7-phospho-2-dehydro-3-deoxy-D-arabino-heptonate = 3-dehydroquinate + phosphate [RHEA:21968]
Step 3 of 7: 3-dehydroquinate dehydratase (EC 4.2.1.10). Genes: aroQ (LS41612_09025, A0A2S0JZG5), yqhS (LYSIN_00663, A0A2S5CYJ1)
  3-dehydroquinate = 3-dehydroshikimate + H2O [RHEA:21096]
Step 4 of 7: shikimate dehydrogenase (NADP(+)) (EC 1.1.1.25). Genes: aroE (LS41612_07725, A0A2S0JYD6), aroE (LYSIN_00400, A0A2S5CXY5)
  shikimate + NADP(+) = 3-dehydroshikimate + NADPH + H(+) [RHEA:17737]
Step 5 of 7: shikimate kinase (EC 2.7.1.71). Genes: aroK (LYSIN_00582, A0A2S5CYA4)
  shikimate + ATP = 3-phosphoshikimate + ADP + H(+) [RHEA:13121]
Step 6 of 7: 3-phosphoshikimate 1-carboxyvinyltransferase (EC 2.5.1.19). Genes: aroA (LS41612_15515, A0A2S0K2I0), aroA (LYSIN_01724, A0A2S5D1L4), aroA1_1 (LYSIN_01731, A0A2S5D1T3)
  3-phosphoshikimate + phosphoenolpyruvate = 5-O-(1-carboxyvinyl)-3-phosphoshikimate + phosphate [RHEA:21256]
Step 7 of 7: chorismate synthase (EC 4.2.3.5). Genes: aroC (LS41612_15540, A0A2S0K2H6), aroC (LYSIN_01956, A0A2S5D271)
  5-O-(1-carboxyvinyl)-3-phosphoshikimate = chorismate + phosphate [RHEA:21020]

Not placed at a step:
Other members. Genes: aroK (LS41612_08640, A0A2S0JYU7)

Pathway: chorismate biosynthesis (metabolic intermediate biosynthesis) in Lysinibacillus sphaericus.
